MapMan bin: Photosynthesis > photophosphorylation > photosystem II > repair and reassembly cycle > protease (FtsH1/5)
Species: Avicennia marina
Database: MapMan bin assignment (PLAZA 5.0)
Identifier: 1.1.1.4.1
Parent bin: Photosynthesis > photophosphorylation > photosystem II > repair and reassembly cycle

Genes assigned to this bin (1):
- MSTRG.25296
